Nitrogen metabolism - Labrus mixtus (cuckoo wrasse)
KEGG pathway lmix00910
Organism: Labrus mixtus (cuckoo wrasse) (Eukaryotes > Animals > Fishes > other Teleostei)
Projected from a reference pathway through KEGG orthologs, so not all of it need apply to this organism.
Class: Metabolism > Energy metabolism

## Reactions
  Ammonia => Carbamoyl phosphate. 2 ATP + Ammonia + CO2 + H2O <=> 2 ADP + Orthophosphate + Carbamoyl phosphate (R00149, EC 6.3.4.16). Catalysed by carbamoyl-phosphate synthase (ammonia): cps1 (132987268).
  Ammonia => L-Glutamine. ATP + L-Glutamate + Ammonia <=> ADP + Orthophosphate + L-Glutamine (R00253, EC 6.3.1.2). Catalysed by glutamine synthetase: 132958186, 132958193, glula (132979160), 132992098.
  L-Glutamate <=> Ammonia. L-Glutamate + NAD+ + H2O <=> 2-Oxoglutarate + Ammonia + NADH + H+ (R00243, EC 1.4.1.3). Catalysed by glutamate dehydrogenase (NAD(P)+): glud1b (132955485), glud1a (132975705).
  L-Glutamate <=> Ammonia. L-Glutamate + NADP+ + H2O <=> 2-Oxoglutarate + Ammonia + NADPH + H+ (R00248, EC 1.4.1.3). Catalysed by glutamate dehydrogenase (NAD(P)+): glud1b, glud1a.
  CO2 => HCO3-. HCO3- + H+ <=> CO2 + H2O (R10092, EC 4.2.1.1). Catalysed by carbonic anhydrase: ca12 (132972518), ca5a (132973052), ca7 (132973100), ca8 (132978621), ca14 (132983884), ca6 (132990342), car15 (132992489); carbonic anhydrase 2: cahz (132978691), 132993991; carbonic anhydrase 4: 132955580, ca15b (132955721), ca4b (132979886), ca4c (132988114), ca4a (132988451).
